Phosphatidylglycerol biosynthesis in Thalassococcus profundi

Class: Phospholipid metabolism. Proteins placed by automatic annotation (unreviewed entries).

Sub-pathway: phosphatidylglycerol from CDP-diacylglycerol
Step 2 of 2: phosphatidylglycerophosphatase (EC 3.1.3.27). Genes: DU478_06155 (A0A369TQ69)
  a 1,2-diacyl-sn-glycero-3-phospho-(1'-sn-glycero-3'-phosphate) + H2O = a 1,2-diacyl-sn-glycero-3-phospho-(1'-sn-glycerol) + phosphate [RHEA:33751]
